Organism: Homo sapiens

Components:
ATXN1L (Ataxin-1-like, UniProt P0C7T5)
TGM2 (Protein-glutamine gamma-glutamyltransferase 2, UniProt P21980)
DCAF15 (DDB1- and CUL4-associated factor 15, UniProt Q66K64)

hu.MAP: huMAP3_12363.1
Evidence: machine learning method evidence used in automatic assertion (ECO:0008004)

Complex: Predicted complex ATXN1L-DCAF15-TGM2
Complex Portal accession: CPX-19526